DTTP biosynthesis in Rouxiella badensis

Class: Pyrimidine metabolism. Proteins placed by automatic annotation (unreviewed entries).

Member: thymidylate synthase (EC 2.1.1.45). Genes: thyA (BS640_11675, A0A1X0WEV1)
  dUMP + (6R)-5,10-methylene-5,6,7,8-tetrahydrofolate = 7,8-dihydrofolate + dTMP [RHEA:12104]
